DUMP biosynthesis in Melittangium boletus DSM 14713

Class: Pyrimidine metabolism. Proteins placed by automatic annotation (unreviewed entries).

Sub-pathway: dUMP from dCTP (dUTP route)
Step 2 of 2: dUTP diphosphatase (EC 3.6.1.23). Genes: dut (MEBOL_001166, A0A250I971)
  dUTP + H2O = dUMP + diphosphate + H(+) [RHEA:10248]
